A KEGG organism pathway
Organism: Pseudoalteromonas shioyasakiensis (Prokaryotes > Bacteria > other Gammaproteobacteria > Pseudoalteromonas)
The steps and any description are KEGG's general ones. This genome's genes are matched to them by orthology.

Reaction sequence 1
(1) Oxaloacetate + Acetyl-CoA <=> Citrate. Citrate + CoA <=> Acetyl-CoA + H2O + Oxaloacetate (R00351, EC 2.3.3.1, 2.3.3.5). Catalysed by citrate synthase: KQ246_06030; 2-methylcitrate synthase: prpC (KQ246_04895).
(2) Citrate <=> Isocitrate. Citrate <=> cis-Aconitate + H2O (R01325, EC 4.2.1.3). Catalysed by aconitate hydratase 2 / 2-methylisocitrate dehydratase: acnB (KQ246_15305); aconitate hydratase A / 2-methylisocitrate dehydratase: acnA (KQ246_15165). Then: Isocitrate <=> cis-Aconitate + H2O (R01900, EC 4.2.1.3). Catalysed by aconitate hydratase 2 / 2-methylisocitrate dehydratase: acnB; aconitate hydratase A / 2-methylisocitrate dehydratase: acnA. Alternatively: Citrate <=> Isocitrate (R01324, EC 4.2.1.3). Catalysed by aconitate hydratase 2 / 2-methylisocitrate dehydratase: acnB; aconitate hydratase A / 2-methylisocitrate dehydratase: acnA.
(3) Isocitrate => 2-Oxoglutarate. Isocitrate + NADP+ <=> Oxalosuccinate + NADPH + H+ (R01899, EC 1.1.1.42). Catalysed by isocitrate dehydrogenase: icd (KQ246_04035). Then: Oxalosuccinate <=> 2-Oxoglutarate + CO2 (R00268, EC 1.1.1.42). Catalysed by isocitrate dehydrogenase: icd. Alternatively: Isocitrate + NADP+ <=> 2-Oxoglutarate + CO2 + NADPH + H+ (R00267, EC 1.1.1.42). Catalysed by isocitrate dehydrogenase: icd. Alternatively: Isocitrate + NAD+ <=> 2-Oxoglutarate + CO2 + NADH + H+ (R00709, EC 1.1.1.41). Catalysed by isocitrate dehydrogenase (NAD+): KQ246_17640.

Reaction sequence 2 (genes listed for only part of it)
(1) Acetyl-CoA + Oxaloacetate <=> Citrate. Reaction R00351 (KQ246_06030, prpC), as in step 1 of reaction sequence 1.
(2) Citrate <=> Isocitrate. Reaction R01325 (acnB, acnA), as in step 2 of reaction sequence 1. Then: Reaction R01900 (acnB, acnA), as in step 2 of reaction sequence 1. Alternatively: Reaction R01324 (acnB, acnA), as in step 2 of reaction sequence 1.
(3) Isocitrate => 2-Oxoglutarate. Reaction R01899 (icd), as in step 3 of reaction sequence 1. Then: Reaction R00268 (icd), as in step 3 of reaction sequence 1. Alternatively: Reaction R00267 (icd), as in step 3 of reaction sequence 1. Alternatively: Reaction R00709 (KQ246_17640), as in step 3 of reaction sequence 1.
(4) 2-Oxoglutarate + Enzyme N6-(lipoyl)lysine => [Dihydrolipoyllysine-residue succinyltransferase] S-succinyldihydrolipoyllysine. 2-Oxoglutarate + Thiamin diphosphate <=> 3-Carboxy-1-hydroxypropyl-ThPP + CO2 (R00621, EC 1.2.4.2). Catalysed by 2-oxoglutarate dehydrogenase E1 component: KQ246_06005. Then: 3-Carboxy-1-hydroxypropyl-ThPP + Enzyme N6-(lipoyl)lysine <=> [Dihydrolipoyllysine-residue succinyltransferase] S-succinyldihydrolipoyllysine + Thiamin diphosphate (R03316, EC 1.2.4.2). Catalysed by 2-oxoglutarate dehydrogenase E1 component: KQ246_06005. Alternatively: 2-Oxoglutarate + Enzyme N6-(lipoyl)lysine <=> [Dihydrolipoyllysine-residue succinyltransferase] S-succinyldihydrolipoyllysine + CO2 (R01700, EC 1.2.4.2). Catalysed by 2-oxoglutarate dehydrogenase E1 component: KQ246_06005.
(5) [Dihydrolipoyllysine-residue succinyltransferase] S-succinyldihydrolipoyllysine <=> Succinyl-CoA + Enzyme N6-(dihydrolipoyl)lysine. Reaction R02570. No gene is listed for this step.
(6) Enzyme N6-(dihydrolipoyl)lysine <=> Enzyme N6-(lipoyl)lysine. Enzyme N6-(dihydrolipoyl)lysine + NAD+ <=> Enzyme N6-(lipoyl)lysine + NADH + H+ (R07618, EC 1.8.1.4). Catalysed by dihydrolipoyl dehydrogenase: lpdA (KQ246_17390).
(7) Succinyl-CoA <=> Succinate. ATP + Succinate + CoA <=> ADP + Orthophosphate + Succinyl-CoA (R00405, EC 6.2.1.5). Catalysed by succinyl-CoA synthetase alpha subunit: sucD (KQ246_05990); succinyl-CoA synthetase beta subunit: sucC (KQ246_05995).
(8) Succinate <=> Fumarate. Quinone + Succinate <=> Hydroquinone + Fumarate (R02164, EC 1.3.5.1). Catalysed by succinate dehydrogenase flavoprotein subunit: sdhA (KQ246_06015); succinate dehydrogenase cytochrome b subunit: sdhC (KQ246_06025); succinate dehydrogenase membrane anchor subunit: sdhD (KQ246_06020).
(9) Fumarate <=> (S)-Malate. (S)-Malate <=> Fumarate + H2O (R01082, EC 4.2.1.2). Catalysed by fumarate hydratase, class I: KQ246_07670; fumarate hydratase, class II: KQ246_14605.
(10) (S)-Malate <=> Oxaloacetate. (S)-Malate + NAD+ <=> Oxaloacetate + NADH + H+ (R00342, EC 1.1.1.37). Catalysed by malate dehydrogenase: mdh (KQ246_17425).

Further reactions
- Oxaloacetate => Phosphoenolpyruvate. ATP + Oxaloacetate <=> ADP + Phosphoenolpyruvate + CO2 (R00341, EC 4.1.1.49). Catalysed by phosphoenolpyruvate carboxykinase (ATP): KQ246_15615.

The pathway described above: Citrate cycle (TCA cycle) - Pseudoalteromonas shioyasakiensis
KEGG pathway psho00020
Class: Metabolism > Carbohydrate metabolism

Modules complete in this genome
- Citrate cycle, first carbon oxidation, oxaloacetate => 2-oxoglutarate (M00010)
